Pentose phosphate pathway in Halorhabdus tiamatea SARL4B
Subsystem of KBase model GCF_000470655.1, a genome-scale metabolic model of Halorhabdus tiamatea SARL4B. It holds 11 reactions and 13 genes.
The model file names no subsystems; reactions are grouped by the subsystem or pathway that their identifiers have in BiGG, VMH, KEGG or MetaCyc, so a group may be only a fragment of its pathway.

reaction | equation | compartment | EC | gene rule | PMID
D-gluconate hydro-lyase (2-dehydro-3-deoxy-D-gluconate-forming) | GLCN → H2O + 2-keto-3-deoxygluconate | cytosol | 4.2.1.140, 4.2.1.39 | HTIA_RS09725 | -
ATP:2-dehydro-3-deoxy-D-gluconate 6-phosphotransferase | ATP + 2-keto-3-deoxygluconate ⇌ ADP + H+ + 2-Keto-3-deoxy-6-phosphogluconate | cytosol | 2.7.1.178, 2.7.1.45 | HTIA_RS01125 and kdgK1 [HTIA_RS09740] and kdgK1 [HTIA_RS05300] | -
2-dehydro-3-deoxy-D-gluconate-6-phosphate D-glyceraldehyde-3-phosphate-lyase | 2-Keto-3-deoxy-6-phosphogluconate ⇌ Pyruvate + Glyceraldehyde3-phosphate | cytosol | 4.1.2.-, 4.1.2.14 | HTIA_RS06015 and HTIA_RS09765 | -
sedoheptulose-7-phosphate:D-glyceraldehyde-3-phosphate glyceronetransferase | Glyceraldehyde3-phosphate + Sedoheptulose7-phosphate ⇌ D-fructose-6-phosphate + D-Erythrose4-phosphate | cytosol | 2.2.1.2 | fsa [HTIA_RS03565] | -
2-deoxy-D-ribose-5-phosphate acetaldehyde-lyase (D-glyceraldehyde-3-phosphate-forming) | deoxyribose-5-phosphate ⇌ Acetaldehyde + Glyceraldehyde3-phosphate | cytosol | 4.1.2.4 | deoC [HTIA_RS06360] | -
Sedoheptulose-7-phosphate:D-glyceraldehyde-3-phosphate glycolaldehyde transferase | Glyceraldehyde3-phosphate + Sedoheptulose7-phosphate ⇌ ribose-5-phosphate + D-Xylulose5-phosphate | cytosol | 2.2.1.1 | HTIA_RS03570 or HTIA_RS03575 | -
D-ribose-5-phosphate aldose-ketose-isomerase | ribose-5-phosphate ⇌ D-Ribulose5-phosphate | cytosol | 5.3.1.6 | rpiA [HTIA_RS03530] | -
D-Ribulose-5-phosphate 3-epimerase | D-Ribulose5-phosphate ⇌ D-Xylulose5-phosphate | cytosol | 5.1.3.1 | rpe [HTIA_RS03535] | -
ATP:D-ribose 5-phosphotransferase | ATP + D-Ribose ⇌ ADP + H+ + ribose-5-phosphate | cytosol | 2.7.1.15 | HTIA_RS02205 | -
ATP:D-ribose-5-phosphate diphosphotransferase | ATP + ribose-5-phosphate ⇌ AMP + H+ + PRPP | cytosol | 2.7.6.1 | prs [HTIA_RS07430] and prs [HTIA_RS03540] | -
Deoxyribokinase | ADP + H+ + deoxyribose-5-phosphate ⇌ ATP + Thyminose | cytosol | 2.7.1.15 | HTIA_RS02205 | -